# Biosynthesis of various plant secondary metabolites - Dehalogenimonas etheniformans
KEGG pathway deth00999
Organism: Dehalogenimonas etheniformans (Prokaryotes > Bacteria > Chloroflexota > Dehalogenimonas)
Projected from a reference pathway through KEGG orthologs, so not all of it need apply to this organism.
Only part of this genome's gene assignments is listed here.
Class: Metabolism > Biosynthesis of other secondary metabolites

## Reactions
* L-Methionine => S-Adenosyl-L-methionine. Orthophosphate + Diphosphate + S-Adenosyl-L-methionine <=> ATP + L-Methionine + H2O (R00177, EC 2.5.1.6). Catalysed by S-adenosylmethionine synthetase: HX448_02845.
* 3-Dehydroshikimate => 3,5-Dehydroshikimate. 3-Dehydroshikimate + NADP+ <=> 3,5-Dehydroshikimate + NADPH + H+ (R12885, EC 1.1.1.25). Catalysed by shikimate dehydrogenase: HX448_02580.
